A KEGG organism pathway
Organism: Anaerocellum danielii (Prokaryotes > Bacteria > other Bacillota > Anaerocellum)
Derived from the reference map by orthology, which does not show that the pathway is active here.

Reaction sequence 1 (genes listed for only part of it):
1) beta-D-Glucose 6-phosphate => D-Glucono-1,5-lactone 6-phosphate. Reaction R02736 or R10907. No gene is listed for this step.
2) D-Glucono-1,5-lactone 6-phosphate => 6-Phospho-D-gluconate. Reaction R02035. No gene is listed for this step.
3) 6-Phospho-D-gluconate => D-Ribulose 5-phosphate. Reaction R01528 or R10221. No gene is listed for this step.
4) D-Ribulose 5-phosphate <=> D-Xylulose 5-phosphate. Reaction R01529. No gene is listed for this step.
5) From the product of step 3: D-Ribulose 5-phosphate <=> D-Ribose 5-phosphate. D-Ribose 5-phosphate <=> D-Ribulose 5-phosphate (R01056, EC 5.3.1.6). Catalysed by ribose 5-phosphate isomerase B: rpiB (SOJ16_000614).
6) D-Ribose 5-phosphate + D-Xylulose 5-phosphate <=> Sedoheptulose 7-phosphate + D-Glyceraldehyde 3-phosphate. Sedoheptulose 7-phosphate + D-Glyceraldehyde 3-phosphate <=> D-Ribose 5-phosphate + D-Xylulose 5-phosphate (R01641, EC 2.2.1.1). Catalysed by transketolase: SOJ16_002159, SOJ16_002160, SOJ16_002456.
7) Sedoheptulose 7-phosphate + D-Glyceraldehyde 3-phosphate <=> D-Erythrose 4-phosphate + D-Fructose 6-phosphate (R08575, EC 2.2.1.2). Catalysed by transaldolase: fsa (SOJ16_001450).
8) D-Erythrose 4-phosphate + D-Xylulose 5-phosphate <=> D-Fructose 6-phosphate + D-Glyceraldehyde 3-phosphate. D-Fructose 6-phosphate + D-Glyceraldehyde 3-phosphate <=> D-Erythrose 4-phosphate + D-Xylulose 5-phosphate (R01067, EC 2.2.1.1). Catalysed by transketolase: SOJ16_002159, SOJ16_002160, SOJ16_002456.
9) D-Fructose 6-phosphate <=> alpha-D-Glucose 6-phosphate. alpha-D-Glucose 6-phosphate <=> D-Fructose 6-phosphate (R13199, EC 5.3.1.9). Catalysed by glucose/mannose-6-phosphate isomerase: SOJ16_000599.
10) alpha-D-Glucose 6-phosphate <=> beta-D-Glucose 6-phosphate (R02739, EC 5.3.1.9). Catalysed by glucose/mannose-6-phosphate isomerase: SOJ16_000599.

Reaction sequence 2 (genes listed for only part of it):
1) D-Ribulose 5-phosphate + Formaldehyde <=> D-arabino-Hex-3-ulose 6-phosphate. Reaction R05338. No gene is listed for this step.
2) D-arabino-Hex-3-ulose 6-phosphate <=> D-Fructose 6-phosphate. Reaction R05339. No gene is listed for this step.
3) D-Fructose 6-phosphate => D-Fructose 1,6-bisphosphate. ATP + D-Fructose 6-phosphate <=> ADP + D-Fructose 1,6-bisphosphate (R00756, EC 2.7.1.11). Catalysed by 6-phosphofructokinase 1: pfkA (SOJ16_001221); ATP-dependent phosphofructokinase / diphosphate-dependent phosphofructokinase: SOJ16_001822.
4) D-Fructose 1,6-bisphosphate <=> D-Glyceraldehyde 3-phosphate. D-Fructose 1,6-bisphosphate <=> Glycerone phosphate + D-Glyceraldehyde 3-phosphate (R01068, EC 4.1.2.13). Catalysed by fructose-bisphosphate aldolase, class II: fba (SOJ16_000601), SOJ16_002183, SOJ16_002516.

Further reactions:
* 2-Dehydro-3-deoxy-6-phospho-D-gluconate <=> D-Glyceraldehyde 3-phosphate + Pyruvate (R05605, EC 4.1.2.14). Catalysed by 2-dehydro-3-deoxyphosphogluconate aldolase / (4S)-4-hydroxy-2-oxoglutarate aldolase: SOJ16_002512.
* D-Ribose 5-phosphate <=> 5-Phospho-alpha-D-ribose 1-diphosphate. ATP + D-Ribose 5-phosphate <=> AMP + 5-Phospho-alpha-D-ribose 1-diphosphate (R01049, EC 2.7.6.1). Catalysed by ribose-phosphate pyrophosphokinase: SOJ16_000618.
* D-Glyceraldehyde => D-Glycerate. D-Glyceraldehyde + H2O + Oxidized ferredoxin <=> D-Glycerate + H+ + Reduced ferredoxin (R08571, EC 1.2.7.5). Catalysed by aldehyde:ferredoxin oxidoreductase: SOJ16_000815.
* 2-Dehydro-3-deoxy-D-gluconate => 2-Dehydro-3-deoxy-6-phospho-D-gluconate. ATP + 2-Dehydro-3-deoxy-D-gluconate <=> ADP + 2-Dehydro-3-deoxy-6-phospho-D-gluconate (R01541, EC 2.7.1.45). Catalysed by 2-dehydro-3-deoxygluconokinase: SOJ16_002511.
* D-Fructose 6-phosphate <=> D-Fructose 1,6-bisphosphate. Diphosphate + D-Fructose 6-phosphate <=> Orthophosphate + D-Fructose 1,6-bisphosphate (R00764, EC 2.7.1.90). Catalysed by ATP-dependent phosphofructokinase / diphosphate-dependent phosphofructokinase: SOJ16_001822.
* alpha-D-Glucose 6-phosphate <=> beta-D-Fructose 6-phosphate (R02740, EC 5.3.1.9). Catalysed by glucose/mannose-6-phosphate isomerase: SOJ16_000599.
* alpha-D-Ribose 1-phosphate <=> D-Ribose 5-phosphate (R01057, EC 5.4.2.7). Catalysed by phosphopentomutase: SOJ16_001773.
* 2-Deoxy-D-ribose 1-phosphate <=> 2-Deoxy-D-ribose 5-phosphate (R02749, EC 5.4.2.7). Catalysed by phosphopentomutase: SOJ16_001773.
* 2-Deoxy-D-ribose 5-phosphate <=> D-Glyceraldehyde 3-phosphate. 2-Deoxy-D-ribose 5-phosphate <=> D-Glyceraldehyde 3-phosphate + Acetaldehyde (R01066, EC 4.1.2.4). Catalysed by deoxyribose-phosphate aldolase: deoC (SOJ16_001774).

The pathway described above: Pentose phosphate pathway - Anaerocellum danielii
KEGG pathway cdan00030
Class: Metabolism > Carbohydrate metabolism

Modules complete in this genome:
* Glucuronate degradation, glucuronate => pyruvate + glyceraldehyde-3P (M00061)
* PRPP biosynthesis, ribose-5P => PRPP (M00005)
